Vitamin B6 metabolism - Candidatus Kinetoplastidibacterium galati
KEGG pathway kga00750
Organism: Candidatus Kinetoplastidibacterium galati (Prokaryotes > Bacteria > Betaproteobacteria > Kinetoplastidibacterium)
The steps and any description are KEGG's general ones. This genome's genes are matched to them by orthology.
Class: Metabolism > Metabolism of cofactors and vitamins

Pyridoxal phosphate biosynthesis, erythrose-4P => pyridoxal-P (module M00124, partly present):
(1) D-Erythrose 4-phosphate <=> 4-Phospho-D-erythronate. Reaction R01825. No gene is listed for this step.
(2) 4-Phospho-D-erythronate <=> 2-Oxo-3-hydroxy-4-phosphobutanoate. Reaction R04210. No gene is listed for this step.
(3) 2-Oxo-3-hydroxy-4-phosphobutanoate <=> O-Phospho-4-hydroxy-L-threonine. O-Phospho-4-hydroxy-L-threonine + 2-Oxoglutarate <=> 2-Oxo-3-hydroxy-4-phosphobutanoate + L-Glutamate (R05085, EC 2.6.1.52). Catalysed by phosphoserine aminotransferase: ST1E_0774.
(4) O-Phospho-4-hydroxy-L-threonine => 2-Amino-3-oxo-4-phosphonooxybutyrate. O-Phospho-4-hydroxy-L-threonine + NAD+ <=> 2-Amino-3-oxo-4-phosphonooxybutyrate + NADH + H+ (R05681, EC 1.1.1.262). Catalysed by 4-hydroxythreonine-4-phosphate dehydrogenase: ST1E_0699.
(5) 2-Amino-3-oxo-4-phosphonooxybutyrate => 3-Amino-2-oxopropyl phosphate. 2-Amino-3-oxo-4-phosphonooxybutyrate <=> 3-Amino-2-oxopropyl phosphate + CO2 (R07406, EC 1.1.1.262). Catalysed by 4-hydroxythreonine-4-phosphate dehydrogenase: ST1E_0699.
(6) 3-Amino-2-oxopropyl phosphate => Pyridoxine phosphate. 3-Amino-2-oxopropyl phosphate + 1-Deoxy-D-xylulose 5-phosphate <=> Pyridoxine phosphate + Orthophosphate + 2 H2O (R05838, EC 2.6.99.2). Catalysed by pyridoxine 5-phosphate synthase: ST1E_0449.
(7) Pyridoxine phosphate => Pyridoxal phosphate. Pyridoxine phosphate + Oxygen <=> Hydrogen peroxide + Pyridoxal phosphate (R00278, EC 1.4.3.5). Catalysed by pyridoxamine 5'-phosphate oxidase: ST1E_0951.

Further reactions:
Pyridoxine <=> Pyridoxal. Pyridoxine + Oxygen <=> Pyridoxal + Hydrogen peroxide (R01711, EC 1.4.3.5). Catalysed by pyridoxamine 5'-phosphate oxidase: ST1E_0951.
Pyridoxamine phosphate => Pyridoxal phosphate. Pyridoxamine phosphate + H2O + Oxygen <=> Pyridoxal phosphate + Ammonia + Hydrogen peroxide (R00277, EC 1.4.3.5). Catalysed by pyridoxamine 5'-phosphate oxidase: ST1E_0951.
Pyridoxamine <=> Pyridoxal. Pyridoxamine + H2O + Oxygen <=> Pyridoxal + Ammonia + Hydrogen peroxide (R01710, EC 1.4.3.5). Catalysed by pyridoxamine 5'-phosphate oxidase: ST1E_0951.
